# Cellular respiration > oxidative phosphorylation > cytochrome c reductase complex > component QCR10

Organism: Solanum lycopersicum
Source: MapMan bin assignment (PLAZA 5.0)

Genes assigned to this bin (1):
- Solyc03g095730.4

Identifier: 2.4.3.9
Parent bin: Cellular respiration > oxidative phosphorylation > cytochrome c reductase complex
